# Ubiquinone and other terpenoid-quinone biosynthesis - Streptomyces microflavus
KEGG pathway sfi00130
Organism: Streptomyces microflavus (Prokaryotes > Bacteria > Actinomycetota > Streptomyces)
Projected from a reference pathway through KEGG orthologs, so not all of it need apply to this organism.
Class: Metabolism > Metabolism of cofactors and vitamins

Menaquinone biosynthesis, futalosine pathway (module M00930, complete in this genome):
1. Chorismate => 3-[(1-Carboxyvinyl)oxy]benzoate. Chorismate <=> 3-[(1-Carboxyvinyl)oxy]benzoate + H2O (R10666, EC 4.2.1.151). Catalysed by chorismate dehydratase: SFUL_4349.
2. 3-[(1-Carboxyvinyl)oxy]benzoate => 6-Amino-6-deoxyfutalosine. S-Adenosyl-L-methionine + 3-[(1-Carboxyvinyl)oxy]benzoate + H2O <=> 6-Amino-6-deoxyfutalosine + L-Methionine + HCO3- (R10667, EC 2.5.1.120). Catalysed by aminodeoxyfutalosine synthase: SFUL_2949.
3. 6-Amino-6-deoxyfutalosine => Futalosine. 6-Amino-6-deoxyfutalosine + H2O <=> Futalosine + Ammonia (R10695, EC 3.5.4.40). Catalysed by aminodeoxyfutalosine deaminase: SFUL_5594.
4. Futalosine => Dehypoxanthine futalosine. Futalosine + H2O <=> Dehypoxanthine futalosine + Hypoxanthine (R08587, EC 3.2.2.26). Catalysed by futalosine hydrolase: SFUL_4158.
5. Dehypoxanthine futalosine => Cyclic dehypoxanthine futalosine. Dehypoxanthine futalosine + S-Adenosyl-L-methionine <=> Cyclic dehypoxanthine futalosine + 5'-Deoxyadenosine + L-Methionine (R08588, EC 1.21.98.1). Catalysed by cyclic dehypoxanthinyl futalosine synthase: SFUL_4351.
6. Cyclic dehypoxanthine futalosine => 1,4-Dihydroxy-6-naphthoate. Cyclic dehypoxanthine futalosine <=> 1,4-Dihydroxy-6-naphthoate + Glycerone (R08589, EC 4.1.99.29). Catalysed by 5,8-dihydroxy-2-naphthoate synthase: SFUL_4157.

Further reactions:
  Chorismate <=> Isochorismate (R01717, EC 5.4.4.2). Catalysed by isochorismate synthase: SFUL_393.
  4-Hydroxybenzoate + all-trans-Polyprenyl diphosphate => 4-Hydroxy-3-polyprenylbenzoate. all-trans-Polyprenyl diphosphate + 4-Hydroxybenzoate <=> 4-Hydroxy-3-polyprenylbenzoate + Diphosphate (R05000, EC 2.5.1.39). Catalysed by 4-hydroxybenzoate polyprenyltransferase: SFUL_2954.
  2-Methoxy-6-all-trans-polyprenyl-1,4-benzoquinol => 5-Methoxy-2-methyl-3-(all-trans-polyprenyl)benzene-1,4-diol. S-Adenosyl-L-methionine + 2-Methoxy-6-all-trans-polyprenyl-1,4-benzoquinol <=> S-Adenosyl-L-homocysteine + 5-Methoxy-2-methyl-3-(all-trans-polyprenyl)benzene-1,4-diol (R09737, EC 2.1.1.201). Catalysed by demethylmenaquinone methyltransferase / 2-methoxy-6-polyprenyl-1,4-benzoquinol methylase: SFUL_4360.
  1,4-Dihydroxy-2-naphthoate + all-trans-Polyprenyl diphosphate => Demethylmenaquinol. all-trans-Polyprenyl diphosphate + 1,4-Dihydroxy-2-naphthoate <=> Demethylmenaquinol + Diphosphate + CO2 (R10757, EC 2.5.1.74). Catalysed by 1,4-dihydroxy-2-naphthoate polyprenyltransferase: SFUL_5271.
  Demethylmenaquinol => Menaquinol. Demethylmenaquinol + S-Adenosyl-L-methionine <=> Menaquinol + S-Adenosyl-L-homocysteine (R09736, EC 2.1.1.163). Catalysed by demethylmenaquinone methyltransferase / 2-methoxy-6-polyprenyl-1,4-benzoquinol methylase: SFUL_4360.
  4-Hydroxy-3-polyprenylbenzoate => 2-Polyprenylphenol. 2-Polyprenylphenol + CO2 <=> 4-Hydroxy-3-polyprenylbenzoate (R04985, EC 4.1.1.98). Catalysed by 4-hydroxy-3-polyprenylbenzoate decarboxylase: SFUL_2955; flavin prenyltransferase: SFUL_2952.
  Phylloquinone => Phylloquinol. Phylloquinone + NADH + H+ <=> Phylloquinol + NAD+ (R03816, EC 1.6.5.2). Catalysed by NAD(P)H dehydrogenase (quinone): SFUL_3077, SFUL_5935; NAD(P)H dehydrogenase (quinone): SFUL_5076, SFUL_4411.
  Menaquinone => Menaquinol. Menaquinone + H+ + NADH <=> Menaquinol + NAD+ (R02964, EC 1.6.5.2). Catalysed by NAD(P)H dehydrogenase (quinone): SFUL_3077, SFUL_5935; NAD(P)H dehydrogenase (quinone): SFUL_5076, SFUL_4411.
  3-(4-Hydroxyphenyl)pyruvate => Homogentisate. 3-(4-Hydroxyphenyl)pyruvate + Oxygen <=> Homogentisate + CO2 (R02521, EC 1.13.11.27). Catalysed by 4-hydroxyphenylpyruvate dioxygenase: SFUL_2523.
  2-Polyprenyl-6-methoxy-1,4-benzoquinone + S-Adenosyl-L-methionine <=> 2-Polyprenyl-3-methyl-6-methoxy-1,4-benzoquinone + S-Adenosyl-L-homocysteine (R08774). Catalysed by demethylmenaquinone methyltransferase / 2-methoxy-6-polyprenyl-1,4-benzoquinol methylase: SFUL_4360.

Modules complete in this genome:
  Menaquinone biosynthesis, futalosine pathway (M00930)
